Organism: Arabidopsis thaliana
Source: MapMan bin assignment (MapMan store resource 532)

Genes assigned to this bin (1):
- AT5G20090 (Uncharacterized protein family (UPF0041))

MapMan bin: Lipid metabolism > fatty acid metabolism > citrate shuttle > MPC pyruvate carrier complex > component MPC1
Identifier: 5.1.1.5.1
Parent bin: Lipid metabolism > fatty acid metabolism > citrate shuttle > MPC pyruvate carrier complex
